External stimuli response > temperature > heat response
Magnolia biondii, MapMan bin assignment (PLAZA 5.0)

Identifier: 26.4.2
Parent bin: External stimuli response > temperature
Child terms with annotated genes: External stimuli response > temperature > heat response > transcriptional regulator (HsfA1) (1); External stimuli response > temperature > heat response > monogalactosyldiacylglycerol lipase (HIL1) (1); External stimuli response > temperature > heat response > cytosolic chaperone (Hsp101) (1); External stimuli response > temperature > heat response > organellar chaperone (Clp-p/Clp-m) (1)

External stimuli response > temperature > heat response > transcriptional regulator (HsfA1) (1):
- MBI19_g09382_MAGBIO

External stimuli response > temperature > heat response > monogalactosyldiacylglycerol lipase (HIL1) (1):
MBI07_g14440_MAGBIO

External stimuli response > temperature > heat response > cytosolic chaperone (Hsp101) (1):
- MBI07_g34676_MAGBIO

External stimuli response > temperature > heat response > organellar chaperone (Clp-p/Clp-m) (1):
MBI15_g43613_MAGBIO
